Glutathione metabolism in Acinetobacter pittii AP 882
Subsystem of AGORA2 Acinetobacter pittii AP 882, a genome-scale metabolic model of Acinetobacter pittii AP 882, version 2.01. It holds 7 reactions and 11 genes.

1. (5-Glutamyl)-peptide:amino-acid 5-glutamyltransferase, EC 2.3.2.2
   L-3-Cyanoalanine + L-glutamate + H+ ⇌ gamma-Glutamyl-beta-cyanoalanine + H2O  (cytosol)
   Genes: Acinetobacter_pittii_AP_882__.RAST.CDS.1958

2. (5-Glutamyl)-peptide:amino-acid 5-glutamyltransferase, EC 2.3.2.2
   L-3-Cyanoalanine + L-glutamate + 2 H+ → gamma-Glutamyl-3-aminopropiononitrile + CO2 + H2O  (cytosol)
   Genes: Acinetobacter_pittii_AP_882__.RAST.CDS.1958

3. Alanyl Aminopeptidase (Cys-Gly), EC 3.4.11.1, 3.4.11.2, 3.4.11.23, 3.4.13.-, 3.4.13.18
   L-cysteinylglycine + H2O → L-cysteine + Glycine  (cytosol)
   Genes: (Acinetobacter_pittii_AP_882__.RAST.CDS.3530 or Acinetobacter_pittii_AP_882__.RAST.CDS.3102) or Acinetobacter_pittii_AP_882__.RAST.CDS.1258 or (Acinetobacter_pittii_AP_882__.RAST.CDS.3275 or Acinetobacter_pittii_AP_882__.RAST.CDS.3559) or Acinetobacter_pittii_AP_882__.RAST.CDS.3474

4. Gamma-Glutamylcysteine Synthetase, EC 6.3.2.2
   ATP + L-cysteine + L-glutamate → ADP + gamma-L-Glutamyl-L-cysteine + H+ + phosphate  (cytosol)
   Genes: Acinetobacter_pittii_AP_882__.RAST.CDS.854

5. Glutathione Synthetase, EC 6.3.2.3
   ATP + gamma-L-Glutamyl-L-cysteine + Glycine → ADP + Reduced glutathione + H+ + phosphate  (cytosol)
   Genes: Acinetobacter_pittii_AP_882__.RAST.CDS.820

6. Glutathione Peroxidase, EC 1.11.1.9
   2 Reduced glutathione + Hydrogen peroxide → Oxidized glutathione + 2 H2O  (cytosol)
   Genes: Acinetobacter_pittii_AP_882__.RAST.CDS.2574 or Acinetobacter_pittii_AP_882__.RAST.CDS.1161

7. Gamma-glutamyltransferase, EC 2.3.2.2
   L-cysteinylglycine + L-glutamate → Reduced glutathione + H2O  (cytosol)
   Genes: Acinetobacter_pittii_AP_882__.RAST.CDS.1958

Genes: Acinetobacter_pittii_AP_882__.RAST.CDS.1958, Acinetobacter_pittii_AP_882__.RAST.CDS.3530, Acinetobacter_pittii_AP_882__.RAST.CDS.3102, Acinetobacter_pittii_AP_882__.RAST.CDS.1258, Acinetobacter_pittii_AP_882__.RAST.CDS.3275, Acinetobacter_pittii_AP_882__.RAST.CDS.3559, Acinetobacter_pittii_AP_882__.RAST.CDS.3474, Acinetobacter_pittii_AP_882__.RAST.CDS.854, Acinetobacter_pittii_AP_882__.RAST.CDS.2574, Acinetobacter_pittii_AP_882__.RAST.CDS.1161, Acinetobacter_pittii_AP_882__.RAST.CDS.820